Chorismate biosynthesis in Aspergillus sclerotialis

Class: Metabolic intermediate biosynthesis. Proteins placed by automatic annotation (unreviewed entries).

Sub-pathway: chorismate from D-erythrose 4-phosphate and phosphoenolpyruvate
Step 1 of 7: 3-deoxy-7-phosphoheptulonate synthase (EC 2.5.1.54). Genes: PHISCL_09781 (A0A3A2Z474), PHISCL_10268 (A0A3A2ZHM7)
  D-erythrose 4-phosphate + phosphoenolpyruvate + H2O = 7-phospho-2-dehydro-3-deoxy-D-arabino-heptonate + phosphate [RHEA:14717]
Step 6 of 7: 3-phosphoshikimate 1-carboxyvinyltransferase (EC 2.5.1.19); 3-dehydroquinate synthase (EC 4.2.3.4); 3-dehydroquinate dehydratase (EC 4.2.1.10); shikimate dehydrogenase (NADP(+)) (EC 1.1.1.25); shikimate kinase (EC 2.7.1.71). Genes: PHISCL_02623 (A0A3A2ZQP6)
  3-phosphoshikimate + phosphoenolpyruvate = 5-O-(1-carboxyvinyl)-3-phosphoshikimate + phosphate [RHEA:21256]
  7-phospho-2-dehydro-3-deoxy-D-arabino-heptonate = 3-dehydroquinate + phosphate [RHEA:21968]
  3-dehydroquinate = 3-dehydroshikimate + H2O [RHEA:21096]
  shikimate + NADP(+) = 3-dehydroshikimate + NADPH + H(+) [RHEA:17737]
  shikimate + ATP = 3-phosphoshikimate + ADP + H(+) [RHEA:13121]
Step 7 of 7: chorismate synthase (EC 4.2.3.5). Genes: PHISCL_03956 (A0A3A2ZM91)
  5-O-(1-carboxyvinyl)-3-phosphoshikimate = chorismate + phosphate [RHEA:21020]

Not placed at a step:
Other members. Genes: PHISCL_07162 (A0A3A2ZBK3), PHISCL_06428 (A0A3A2ZE86)
